One subsystem of Gut microbiome atlas model msp_1482, a genome-scale metabolic model of unclassified Bacteroides (metagenomic species pangenome msp_1482): 9 reactions.
The model file names no subsystems; reactions are grouped by the subsystem or pathway that their identifiers have in BiGG, VMH, KEGG or MetaCyc, so a group may be only a fragment of its pathway.

1. 6,7-Dimethyl-8-(1-D-ribityl)lumazine:6,7-dimethyl-8-(1-D-ribityl), EC 2.5.1.9
   2 6-7-Dimethyl-8--1-D-ribityllumazine => Riboflavin + 4--1-D-Ribitylamino-5-aminouracil  (cytosol)

2. ATP:riboflavin 5'-phosphotransferase, EC 2.7.1.26
   ATP + Riboflavin => ADP + FMN  (cytosol)

3. ATP:FMN adenylyltransferase, EC 2.7.7.2
   ATP + FMN => PPi + FAD  (cytosol)

4. Riboflavin-5-phosphate phosphohydrolase (acid optimum), EC 3.1.3.2
   H2O + FMN => Phosphate + H+ + Riboflavin  (cytosol)

5. GTP 7,8-8,9-dihydrolase (pyrophosphate-forming), EC 3.5.4.25
   3 H2O + GTP => PPi + Formate + H+ + 2,5-Diamino-6-(5'-phosphoribosylamino)-4-pyrimidineone  (cytosol)

6. 2,5-Diamino-6-hydroxy-4-(5-phosphoribosylamino)-pyrimidine, EC 3.5.4.26
   H2O + H+ + 2,5-Diamino-6-(5'-phosphoribosylamino)-4-pyrimidineone => NH3 + 5-Amino-6--5-phosphoribosylaminouracil  (cytosol)

7. 5-amino-6-(5-phosphoribitylamino)uracil:NADP+ 1'-oxidoreductase, EC 1.1.1.193
   NADPH + H+ + 5-Amino-6--5-phosphoribosylaminouracil => NADP + 5-Amino-6--5-phosphoribitylaminouracil  (cytosol)

8. pyrimidine phosphatase, EC 3.1.3.-
   H2O + 5-Amino-6--5-phosphoribitylaminouracil => Phosphate + H+ + 4--1-D-Ribitylamino-5-aminouracil  (cytosol)

9. 3,4-Dihydroxy-2-butanone 4-phosphate synthase, EC 4.1.99.12
   D-Ribulose5-phosphate => Formate + H+ + 3-4-dihydroxy-2-butanone4-phosphate  (cytosol)

Subsystem: Riboflavin metabolism